Organism: Setaria italica

Inferred computationally, by protein orthology, from the curated rice pathway; names of forms and residue numbers follow that pathway's proteins.

Steps in order:

1. Methionine adenosyltransferase
Inputs: L-Met + ATP + H2O
Outputs: AdoMet + Pi + PPi
Takes place in: cytosol
Catalysed by: S-adenosylmethionine synthetases, methionine adenosyltransferase activity (EC 2.5.1.6)
Where:
  L-Met = L-methionine zwitterion
  AdoMet = S-adenosyl-L-methionine zwitterion
  S-adenosylmethionine synthetases = any of LOC101764969, LOC101778008, LOC101756508
Follows, from another pathway: 5-methyltetrahydropteroyltriglutamate--homocysteine S-methyltransferase
Leads to: step 2

2. 1-aminocyclopropane-1-carboxylate synthase
Inputs: AdoMet
Outputs: 5'-methylthioadenosine + 1-aminocyclopropane-1-carboxylate
Takes place in: cytosol
Catalysed by: aminocyclopropane carboxylate synthetase, 1-aminocyclopropane-1-carboxylate synthase activity (EC 4.4.1.14)
Where:
  5'-methylthioadenosine = 5'-S-methyl-5'-thioadenosine
  1-aminocyclopropane-1-carboxylate = 1-aminocyclopropanecarboxylic acid
  aminocyclopropane carboxylate synthetase = any of LOC101756021, LOC101758233, LOC101759620, SETIT_040281mg
Leads to: step 3
Leads on, in another pathway, to: 1-aminocyclopropane-1-carboxylate oxidase

3. Methylthioadenosine nucleosidase
Inputs: 5'-methylthioadenosine + H2O
Outputs: 5-methylthioribose + Ade
Takes place in: cytosol
Catalysed by: LOC101781591, methylthioadenosine nucleosidase activity (EC 3.2.2.16)
Where:
  5-methylthioribose = S-methyl-5-thio-D-ribose
  Ade = adenine
Leads to: step 4

4. 5-methylthioribose kinase
Inputs: ATP + 5-methylthioribose
Outputs: ADP + 5-methylthioribose-1-phosphate
Takes place in: cytosol
Catalysed by: LOC101762402, S-methyl-5-thioribose kinase activity (EC 2.7.1.100)
Where:
  5-methylthioribose-1-phosphate = S-methyl-5-thio-alpha-D-ribose 1-phosphate
Leads to: step 5

5. 5-methylthioribose-1-phosphate isomerase
Inputs: 5-methylthioribose-1-phosphate
Outputs: 5-methylthioribulose-1-phosphate
Takes place in: cytosol
Catalysed by: LOC101756579, S-methyl-5-thioribose-1-phosphate isomerase activity (EC 5.3.1.23)
Where:
  5-methylthioribulose-1-phosphate = S-methyl-5-thio-D-ribulose 1-phosphate

Participating genes (10): LOC101756021, LOC101756508, LOC101756579, LOC101758233, LOC101759620, LOC101762402, LOC101764969, LOC101778008, LOC101781591, SETIT_040281mg

These steps make up the pathway: Methionine salvage pathway
Plant Reactome R-SIT-1119624; GO: L-methionine salvage (GO:0071267)

Part of: Amino acid metabolism